Organism: Mus musculus (translated from human by orthology)

Regulation collected from pathway and interaction resources:
- Signalling regulators without a cited paper, each acts on [this gene product]: Chek1 [HPRD, PhosphoSite, iPTMnet]
- Ar (Androgen receptor) regulates transcription of [this gene product] [HTRIdb; PMID 20610535]
- E2f4 (Transcription factor E2F4) regulates transcription of [this gene product] [HTRIdb; PMID 17531812]
- Foxp3 (Forkhead box protein P3) regulates transcription of [this gene product] [HTRIdb; PMID 20554955]
- Binding partners, no direction known: Ywhag [HINT, IntAct, SPIKE; PMID 17353931, 33961781, 35271311, 17145710]

Target: Camsap2
Identifier: A0A0A6YY67